MapMan bin: Protein homeostasis > protein quality control > plastidial Hsp70 chaperone system > nucleotide exchange factor (CGE)
Species: Oryza brachyantha
Database: MapMan bin assignment (PLAZA 5.0)
Identifier: 19.1.4.3
Parent bin: Protein homeostasis > protein quality control > plastidial Hsp70 chaperone system

Genes assigned to this bin (2):
- OB02G31090
- LOC102712159 (protein GrpE-like)
